A KEGG organism pathway
Organism: Neorickettsia findlayensis (Prokaryotes > Bacteria > Alphaproteobacteria > Neorickettsia)
Derived from the reference map by orthology, which does not show that the pathway is active here.

[Genes]
* ribA (GP480_03030): GTP cyclohydrolase II [K01497; EC 3.5.4.25]
* ribD (GP480_02005): bifunctional diaminohydroxyphosphoribosylaminopyrimidine deaminase/5-amino-6-(5-phosphoribosylamino)uracil reductase RibD [K11752; EC 3.5.4.26, 1.1.1.193]
* yidC (GP480_01610): membrane protein insertase YidC [K03217]
* secE (GP480_02770): preprotein translocase subunit SecE [K03073]
* secG (GP480_03560): preprotein translocase subunit SecG [K03075]
* secY (GP480_01135): preprotein translocase subunit SecY [K03076]
* yajC (GP480_01300): preprotein translocase subunit YajC [K03210]
* secA (GP480_00895): preprotein translocase subunit SecA [K03070; EC 7.4.2.8]
* ftsY (GP480_02220): signal recognition particle-docking protein FtsY [K03110]
* secB (GP480_01450): protein-export chaperone SecB [K03071]
* GP480_02195: signal recognition particle protein [K03106; EC 3.6.5.4]

This pathway is Quorum sensing - Neorickettsia findlayensis.
KEGG pathway nef02024
Class: Cellular Processes > Cellular community - prokaryotes

Quorum sensing (QS) is a regulatory system that allows bacteria to share information about cell density and adjust gene expression accordingly. All QS bacteria produce and release chemical signal molecules called autoinducers (AIs) that increase in concentration as a function of cell density. The most commonly studied AIs belong to one of the following three categories: acylated homoserine lactones, also referred to as AI-1, used by Gram-negative bacteria; peptide signals, used by Gram-positive bacteria; and AI-2, used by both Gram-negative and Gram-positive bacteria. QS can be divided into at least 4 steps: production of AIs by the bacterial cell; release of AIs, either actively or passively, into the surrounding environment; recognition of AIs by specific receptors; and leading to changes in gene regulation once they exceed a threshold concentration. The processes controlled by QS include virulence, competence, conjugation, antibiotic production, motility, sporulation, and biofilm formation.
